# DNA damage response > DNA damage sensing and signalling > DNA damage checkpoint activation > ATR-ATRIP DNA damage sensor complex

Organism: Actinidia chinensis
Source: MapMan bin assignment (PLAZA 5.0)

DNA damage response > DNA damage sensing and signalling > DNA damage checkpoint activation > ATR-ATRIP DNA damage sensor complex > kinase component ATR (1):
Actinidia18030

DNA damage response > DNA damage sensing and signalling > DNA damage checkpoint activation > ATR-ATRIP DNA damage sensor complex > kinase co-activator component ATRIP (2):
Actinidia24581, Actinidia14773

Identifier: 14.1.3.1
Parent bin: DNA damage response > DNA damage sensing and signalling > DNA damage checkpoint activation
Child terms with annotated genes: DNA damage response > DNA damage sensing and signalling > DNA damage checkpoint activation > ATR-ATRIP DNA damage sensor complex > kinase component ATR (1); DNA damage response > DNA damage sensing and signalling > DNA damage checkpoint activation > ATR-ATRIP DNA damage sensor complex > kinase co-activator component ATRIP (2)
